# Photosynthesis > photophosphorylation > photosystem I > PS-I complex > component PsaL

Organism: Oryza brachyantha
Source: MapMan bin assignment (PLAZA 5.0)

Genes assigned to this bin (1):
- LOC102714420 (photosystem I reaction center subunit XI, chloroplastic)

Identifier: 1.1.4.2.12
Parent bin: Photosynthesis > photophosphorylation > photosystem I > PS-I complex
